Organism: Spiribacter vilamensis. Proteins placed by automatic annotation (unreviewed entries).

Member: enoyl-[acyl-carrier-protein] reductase (NADH) (EC 1.3.1.9). Genes: EV698_0534 (A0A4Q8CZF0), EV698_1194 (A0A4Q8D113)
  a 2,3-saturated acyl-[ACP] + NAD(+) = a (2E)-enoyl-[ACP] + NADH + H(+) [RHEA:10240]
Member: beta-ketoacyl-[acyl-carrier-protein] synthase III (EC 2.3.1.180). Genes: fabH (EV698_0774, A0A4Q8CZR0)
  malonyl-[ACP] + acetyl-CoA + H(+) = 3-oxobutanoyl-[ACP] + CO2 + CoA [RHEA:12080]
Member: 3-hydroxyacyl-[acyl-carrier-protein] dehydratase (EC 4.2.1.59); trans-2-decenoyl-[acyl-carrier-protein] isomerase (EC 5.3.3.14). Genes: fabA (EV698_0808, A0A4Q8CZU6)
  a (3R)-hydroxyacyl-[ACP] = a (2E)-enoyl-[ACP] + H2O [RHEA:13097]
  (3R)-hydroxydecanoyl-[ACP] = (2E)-decenoyl-[ACP] + H2O [RHEA:41860]
  (2E)-decenoyl-[ACP] = (3Z)-decenoyl-[ACP] [RHEA:23568]
Member: 3-oxoacyl-[acyl-carrier-protein] reductase (EC 1.1.1.100). Genes: EV698_0776 (A0A4Q8CZR6)
  a (3R)-hydroxyacyl-[ACP] + NADP(+) = a 3-oxoacyl-[ACP] + NADPH + H(+) [RHEA:17397]
Member: beta-ketoacyl-[acyl-carrier-protein] synthase I (EC 2.3.1.41). Genes: EV698_0809 (A0A4Q8D033)
  a fatty acyl-[ACP] + malonyl-[ACP] + H(+) = a 3-oxoacyl-[ACP] + holo-[ACP] + CO2 [RHEA:22836]
  (3Z)-decenoyl-[ACP] + malonyl-[ACP] + H(+) = 3-oxo-(5Z)-dodecenoyl-[ACP] + holo-[ACP] + CO2 [RHEA:54940]
Member: beta-ketoacyl-[acyl-carrier-protein] synthase I (EC 2.3.1.41); beta-ketoacyl-[acyl-carrier-protein] synthase II (EC 2.3.1.179). Genes: EV698_0778 (A0A4Q8D007)
  a fatty acyl-[ACP] + malonyl-[ACP] + H(+) = a 3-oxoacyl-[ACP] + holo-[ACP] + CO2 [RHEA:22836]
  (9Z)-hexadecenoyl-[ACP] + malonyl-[ACP] + H(+) = 3-oxo-(11Z)-octadecenoyl-[ACP] + holo-[ACP] + CO2 [RHEA:55040]
Other members. Genes: acpP (EV698_0777, A0A4Q8CZS1), EV698_1711 (A0A4Q8D1Z5)

Pathway: fatty acid biosynthesis (lipid metabolism) in Spiribacter vilamensis.
